# Araip.V0C5X targets

Organism: Arachis ipaensis
Source: PlantRegMap
Method: promoter motif matches that lie in conserved elements or pass the FunTFBS conservation filter

Targets with a functional binding site (FunTFBS) (8):
Araip.08Z17, Araip.256VQ, Araip.6A13E, Araip.7F0EZ, Araip.7N70L, Araip.87F8U, Araip.AS5XR, Araip.LWR36

Targets with a motif in a conserved element (77):
Araip.69K1T Araip.B4CGF Araip.J6DER Araip.D8XCD Araip.4263U Araip.9JP8R Araip.SKV7U Araip.X6Q8L Araip.8GH41 Araip.13BMY Araip.N5J1U Araip.P8SM1 Araip.3V7V0 Araip.BP5EC Araip.T5J8M Araip.UN8CP Araip.FYP1G Araip.LL4QG Araip.VBG8I Araip.9CB1N Araip.02L76 Araip.1J771 Araip.0VQ9W Araip.NS480 Araip.TU2HQ
Araip.KW1YW Araip.D2S2M Araip.FQ90S Araip.R3ZJG Araip.B5M84 Araip.Z2108 Araip.T6L8B Araip.61K0F Araip.LC8CF Araip.FY1L9 Araip.IFP77 Araip.B72DY Araip.MT85H Araip.PPF36 Araip.NQV2I Araip.HY2YI Araip.RRM92 Araip.M0ZGA Araip.ES10R Araip.58313 Araip.MBC6T Araip.KUX8J Araip.MKD8Z Araip.U3HJ0 Araip.WDG41
Araip.XL1Z1 Araip.ICD4Z Araip.40BP3 Araip.FTA03 Araip.QC6BH Araip.DAF1T Araip.EDU3B Araip.HX0P8 Araip.Z0C3W Araip.FD48J Araip.4VJ7J Araip.HH32S Araip.SDL5P Araip.GZV1Q Araip.E274D Araip.1R7GG Araip.P7YCF Araip.SJW9P Araip.RLH6J Araip.X1FMY Araip.S7U5R Araip.9DV72 Araip.SX3RM Araip.GGW4P Araip.A70P4
Araip.W7NUY Araip.2BE6W
